One subsystem of Gut microbiome atlas model msp_2009, a genome-scale metabolic model of unclassified Ruminococcaceae (metagenomic species pangenome msp_2009): 11 reactions.
The model file names no subsystems; reactions are grouped by the subsystem or pathway that their identifiers have in BiGG, VMH, KEGG or MetaCyc, so a group may be only a fragment of its pathway.

reaction | equation | compartment | EC | gene rule | PMID
Phosphoenolpyruvate:D-erythrose-4-phosphate | H2O + Phosphoenolpyruvate + D-Erythrose4-phosphate -> Phosphate + H+ + DAHP | cytosol | 2.5.1.54, 4.1.2.15 | - | -
2-Dehydro-3-deoxy-D-arabino-heptonate 7-phosphate phosphate-lyase | DAHP -> Phosphate + H+ + 5-Dehydroquinate | cytosol | 4.2.3.4, 4.6.1.3 | - | -
3-Dehydroquinate hydro-lyase | 5-Dehydroquinate -> H2O + 3-Dehydroshikimate | cytosol | 4.2.1.10 | - | -
Shikimate:NADP+ 5-oxidoreductase | NADP + Shikimate <-> NADPH + H+ + 3-Dehydroshikimate | cytosol | 1.1.1.25, 1.1.1.282 | - | -
ATP:shikimate 3-phosphotransferase | ATP + Shikimate -> ADP + 3-phosphoshikimate | cytosol | 2.7.1.71 | - | -
Phosphoenolpyruvate:3-phosphoshikimate | Phosphoenolpyruvate + 3-phosphoshikimate <-> Phosphate + H+ + 5-O--1-Carboxyvinyl-3-phosphoshikimate | cytosol | 2.5.1.19 | - | -
5-O-(1-Carboxyvinyl)-3-phosphoshikimate phosphate-lyase | 5-O--1-Carboxyvinyl-3-phosphoshikimate -> Phosphate + H+ + Chorismate | cytosol | 4.2.3.5 | - | -
Chorismate pyruvate-lyase (amino-accepting) | NH3 + Chorismate -> H2O + Pyruvate + H+ + Anthranilate | cytosol | 4.1.3.27 | - | -
Chorismate pyruvate-lyase (amino-accepting) | L-Glutamine + Chorismate -> Pyruvate + L-Glutamate + H+ + Anthranilate | cytosol | 4.1.3.27 | - | -
Chorismate pyruvatemutase | Chorismate -> Prephenate | cytosol | 5.4.99.5 | - | -
Prephenate:NAD+ oxidoreductase(decarboxylating) | NAD + Prephenate -> NADH + CO2 + p-hydroxyphenylpyruvate | cytosol | 1.3.1.12, 1.3.1.43, 1.3.1.52 | - | -

Subsystem: Phenylalanine, tyrosine and tryptophan biosynthesis